Glycoside Hydrolase family GH134
================================

CAZy family.
Mechanism: Inverting e
3D Structure Status: lysozyme fold
Note: Created after the work by Shimizu and collaborators. J. Biol. Chem. (2015). [ PMID:26385921 ]. Presents an inverting mechanism in what is a unique feature compared to all other b-mannanases [see Jin et al. ACS Cent. Sci (2016) doi:10.1021/acscentsci.6b00232 ]

Activities (name, then the residues and bonds around the reacting bond, then the reactant):
EC 3.2.1.78: mannan endo-b-1,4-mannosidase bDManp 1,4 bDManp 1,4 bDManp 1,4 bDManp H2O
Characterized enzymes:
β-1,4-mannanase (SsGH134), EC 3.2.1.78 - Streptomyces sp. NRRL B-24484; GenBank WP_030268297.1; UniProt A0A1L1QK12, A0A1L1QK13, A0A1L1QK16; PDB 5JTS, 5JU9, 5JUG
endo-β-1,4-mannanase 134A (AnMan134A; AN2710; ANID_02710) (Man134A), EC 3.2.1.78 - Aspergillus nidulans FGSC A4; GenBank EAA63112.1; UniProt A0A1U8QM87
mannan endo-β-1,4-mannosidase 134A (AoMan134A; AO090038000445) (Man134A), EC 3.2.1.78 - Aspergillus oryzae RIB40; GenBank BAE64233.1; UniProt Q2U2I2
endo-β-1,4-mannanase (LpsGH134b), EC 3.2.1.78 - Lyrodus pedicellatus; GenBank VAX65845.1; UniProt A0A8K1XLY5
endo-β-1,4-mannanase (LpsGH134a), EC 3.2.1.78 - Lyrodus pedicellatus; GenBank VAX65843.1; UniProt A0A8K1Y1I0
endo-β-1,4-mannanase 134A (RmMan134A; RMCBS344292_04886) (Man134A), EC 3.2.1.78 - Rhizopus microsporus; GenBank CEI90564.1; UniProt A0A0A1NDE2, A0A2U8ZTY7; PDB 5XTJ, 5XTT, 5XU5, 5XUG, 5XUL, 5XXA